# RNA biosynthesis > RNA polymerase II-dependent transcription > transcription co-activation > MEDIATOR complex

Organism: Gossypium hirsutum
Source: MapMan bin assignment (PLAZA 5.0)

RNA biosynthesis > RNA polymerase II-dependent transcription > transcription co-activation > MEDIATOR complex > head module (33):
Gohir.A07G195100, Gohir.A07G035000, Gohir.A02G061000, Gohir.A01G226000, Gohir.D07G168300, Gohir.1Z049409, Gohir.D13G196700, Gohir.A06G179002, Gohir.D11G220100, Gohir.D01G215700, Gohir.D07G201500, Gohir.D12G133700, Gohir.A02G128500, Gohir.A10G063800, Gohir.D10G065400, Gohir.D06G122500, Gohir.D08G058400, Gohir.A06G118600, Gohir.D05G018700, Gohir.A12G129900, Gohir.D02G066500, Gohir.A08G048300, Gohir.A01G221776, Gohir.A06G152700, Gohir.A05G017800,
Gohir.A11G203500, Gohir.A13G191300, Gohir.A07G050600, Gohir.D07G039000, Gohir.D06G159100, Gohir.A07G161500, Gohir.D03G039200, Gohir.D07G055100

RNA biosynthesis > RNA polymerase II-dependent transcription > transcription co-activation > MEDIATOR complex > middle module (17):
Gohir.A03G063400, Gohir.A05G135200, Gohir.A06G147900, Gohir.A07G044800, Gohir.A10G058600, Gohir.A11G314900, Gohir.A12G240200, Gohir.D02G172033, Gohir.D03G102900, Gohir.D05G137200, Gohir.D06G153800, Gohir.D07G049300, Gohir.D09G045050, Gohir.D10G060350, Gohir.D10G075550, Gohir.D11G331900, Gohir.D12G241500

RNA biosynthesis > RNA polymerase II-dependent transcription > transcription co-activation > MEDIATOR complex > tail module (28):
Gohir.A01G201600, Gohir.A02G028600, Gohir.A03G118100, Gohir.A03G118200, Gohir.A03G179300, Gohir.A03G179400, Gohir.A05G121700, Gohir.A08G045000, Gohir.A08G215700, Gohir.A10G024100, Gohir.A10G072300, Gohir.A11G120500, Gohir.A12G006200, Gohir.A12G017900, Gohir.D01G110850, Gohir.D01G191500, Gohir.D02G036300, Gohir.D02G141800, Gohir.D02G202838, Gohir.D02G202857, Gohir.D05G122700, Gohir.D08G054700, Gohir.D08G232300, Gohir.D10G024800, Gohir.D10G078800,
Gohir.D11G125600, Gohir.D12G005700, Gohir.D12G018500

RNA biosynthesis > RNA polymerase II-dependent transcription > transcription co-activation > MEDIATOR complex > regulatory kinase module (14):
- Gohir.A07G092400
- Gohir.A08G227900
- Gohir.A09G189200
- Gohir.A11G088900
- Gohir.A11G140100
- Gohir.A12G108900
- Gohir.A13G011200
- Gohir.D07G096900
- Gohir.D08G248200
- Gohir.D09G184000
- Gohir.D11G093200
- Gohir.D11G146500
- Gohir.D12G111900
- Gohir.D13G011900

RNA biosynthesis > RNA polymerase II-dependent transcription > transcription co-activation > MEDIATOR complex > other components (8):
Gohir.D02G115800, Gohir.D13G070100, Gohir.D11G321900, Gohir.A13G053428, Gohir.D08G248500, Gohir.A08G228200, Gohir.A11G306400, Gohir.A03G097900

Identifier: 15.3.4.4
Parent bin: RNA biosynthesis > RNA polymerase II-dependent transcription > transcription co-activation
Child terms with annotated genes: RNA biosynthesis > RNA polymerase II-dependent transcription > transcription co-activation > MEDIATOR complex > head module (33); RNA biosynthesis > RNA polymerase II-dependent transcription > transcription co-activation > MEDIATOR complex > middle module (17); RNA biosynthesis > RNA polymerase II-dependent transcription > transcription co-activation > MEDIATOR complex > tail module (28); RNA biosynthesis > RNA polymerase II-dependent transcription > transcription co-activation > MEDIATOR complex > regulatory kinase module (14); RNA biosynthesis > RNA polymerase II-dependent transcription > transcription co-activation > MEDIATOR complex > other components (8)
